AMP biosynthesis via salvage pathway in Bacillus yapensis

Class: Purine metabolism. Proteins placed by automatic annotation (unreviewed entries).

Sub-pathway: AMP from ADP
Step 1 of 1: adenylate kinase (EC 2.7.4.3). Genes: adk (EKG37_20340, A0A3S0I423)
  AMP + ATP = 2 ADP [RHEA:12973]

Sub-pathway: AMP from adenine
Step 1 of 1: adenine phosphoribosyltransferase (EC 2.4.2.7). Genes: apt (EKG37_06020, A0A431WJ95)
  AMP + diphosphate = 5-phospho-alpha-D-ribose 1-diphosphate + adenine [RHEA:16609]
